Organism: Eucalyptus grandis
Source: MapMan bin assignment (PLAZA 5.0)

Genes assigned to this bin (4):
LOC104419780 LOC104450367 LOC104452150 LOC104457218

MapMan bin: External stimuli response > symbiont > symbiosis signalling pathway > LysM receptor kinase (NFR1/LYK3)
Identifier: 26.10.1.1
Parent bin: External stimuli response > symbiont > symbiosis signalling pathway
